IMP biosynthesis via de novo pathway in Caproiciproducens galactitolivorans

Class: Purine metabolism. Proteins placed by automatic annotation (unreviewed entries).

Sub-pathway: N(1)-(5-phospho-D-ribosyl)glycinamide from 5-phospho-alpha-D-ribose 1-diphosphate
Step 1 of 2: amidophosphoribosyltransferase (EC 2.4.2.14). Genes: purF (CAGA_17690, A0A4Z0Y7W3)
  5-phospho-beta-D-ribosylamine + L-glutamate + diphosphate = 5-phospho-alpha-D-ribose 1-diphosphate + L-glutamine + H2O [RHEA:14905]
Step 2 of 2: phosphoribosylamine--glycine ligase (EC 6.3.4.13). Genes: purD (CAGA_13560, A0A4Z0YAC3)
  5-phospho-beta-D-ribosylamine + glycine + ATP = N(1)-(5-phospho-beta-D-ribosyl)glycinamide + ADP + phosphate + H(+) [RHEA:17453]

Sub-pathway: N(2)-formyl-N(1)-(5-phospho-D-ribosyl)glycinamide from N(1)-(5-phospho-D-ribosyl)glycinamide (10-formyl THF route)
Step 1 of 1: phosphoribosylglycinamide formyltransferase 1 (EC 2.1.2.2). Genes: purN (CAGA_13530, A0A4Z0YHS4)
  N(1)-(5-phospho-beta-D-ribosyl)glycinamide + (6R)-10-formyltetrahydrofolate = N(2)-formyl-N(1)-(5-phospho-beta-D-ribosyl)glycinamide + (6S)-5,6,7,8-tetrahydrofolate + H(+) [RHEA:15053]

Sub-pathway: 5-amino-1-(5-phospho-D-ribosyl)imidazole from N(2)-formyl-N(1)-(5-phospho-D-ribosyl)glycinamide
Step 2 of 2: phosphoribosylformylglycinamidine cyclo-ligase (EC 6.3.3.1). Genes: purM (CAGA_13520, A0A4Z0YB17)
  2-formamido-N(1)-(5-O-phospho-beta-D-ribosyl)acetamidine + ATP = 5-amino-1-(5-phospho-beta-D-ribosyl)imidazole + ADP + phosphate + H(+) [RHEA:23032]

Sub-pathway: 5-amino-1-(5-phospho-D-ribosyl)imidazole-4-carboxylate from 5-amino-1-(5-phospho-D-ribosyl)imidazole (N5-CAIR route)
Step 2 of 2: 5-(carboxyamino)imidazole ribonucleotide mutase (EC 5.4.99.18). Genes: purE (CAGA_13510, A0A4Z0YBU9)
  5-carboxyamino-1-(5-phospho-D-ribosyl)imidazole + H(+) = 5-amino-1-(5-phospho-D-ribosyl)imidazole-4-carboxylate [RHEA:13193]

Sub-pathway: 5-amino-1-(5-phospho-D-ribosyl)imidazole-4-carboxamide from 5-amino-1-(5-phospho-D-ribosyl)imidazole-4-carboxylate
Step 1 of 2: phosphoribosylaminoimidazolesuccinocarboxamide synthase (EC 6.3.2.6). Genes: purC (CAGA_17700, A0A4Z0XX19)
  5-amino-1-(5-phospho-D-ribosyl)imidazole-4-carboxylate + L-aspartate + ATP = (2S)-2-[5-amino-1-(5-phospho-beta-D-ribosyl)imidazole-4-carboxamido]succinate + ADP + phosphate + 2 H(+) [RHEA:22628]
Step 2 of 2: adenylosuccinate lyase (EC 4.3.2.2). Genes: purB (CAGA_17680, A0A4Z0XZS0)
  N(6)-(1,2-dicarboxyethyl)-AMP = fumarate + AMP [RHEA:16853]
  (2S)-2-[5-amino-1-(5-phospho-beta-D-ribosyl)imidazole-4-carboxamido]succinate = 5-amino-1-(5-phospho-beta-D-ribosyl)imidazole-4-carboxamide + fumarate [RHEA:23920]
